Dimethylallyl diphosphate biosynthesis in Eurypyga helias

Class: Isoprenoid biosynthesis. Proteins placed by automatic annotation (unreviewed entries).

Sub-pathway: dimethylallyl diphosphate from isopentenyl diphosphate
Step 1 of 1: isopentenyl-diphosphate Delta-isomerase (EC 5.3.3.2). Genes: N326_03634 (A0A093IGG1)
  isopentenyl diphosphate = dimethylallyl diphosphate [RHEA:23284]
